Galactose metabolism in Sphingobium indicum UT26S

Class: Carbohydrate metabolism. Proteins placed by automatic annotation (unreviewed entries).

Member: UDP-glucose 4-epimerase (EC 5.1.3.2). Genes: galE (SJA_C1-20820, D4Z2T4)
  UDP-alpha-D-glucose = UDP-alpha-D-galactose [RHEA:22168]
